Pathway: Bacterial secretion system - Flavobacteriaceae bacterium AU392
KEGG pathway fbq03070
Organism: Flavobacteriaceae bacterium AU392 (Prokaryotes > Bacteria > Bacteroidota > unclassified Flavobacteriaceae)
The steps and any description are KEGG's general ones. This genome's genes are matched to them by orthology.
Class: Environmental Information Processing > Membrane transport

## Genes
D1817_02940: TolC family protein [K12340]
D1817_03370: TolC family protein [K12340]
D1817_04175: TolC family protein [K12340]
D1817_04260: TolC family protein [K12340]
D1817_05130: protein translocase subunit SecDF [K12257]
secE (D1817_05870): preprotein translocase subunit SecE [K03073]
secG (D1817_04085): preprotein translocase subunit SecG [K03075]
secY (D1817_04900): preprotein translocase subunit SecY [K03076]
yajC (D1817_12290): preprotein translocase subunit YajC [K03210]
yidC (D1817_06300): membrane protein insertase YidC [K03217]
secA (D1817_13045): preprotein translocase subunit SecA [K03070; EC 7.4.2.8]
ftsY (D1817_06220): signal recognition particle-docking protein FtsY [K03110]
D1817_13895: signal recognition particle protein [K03106; EC 3.6.5.4]
D1817_01565: twin-arginine translocase TatA/TatE family subunit [K03116]
D1817_12600: twin-arginine translocase TatA/TatE family subunit [K03116]
tatC (D1817_12820): twin-arginine translocase subunit TatC [K03118]
